Organism: Methylosinus trichosporium OB3b, genome GCF_002752655.1 (Alphaproteobacteria); 9 of 10 orthologous groups of one pathway present.

- PyrB, Asparta (COG0540; Hte carbamoyltransferase, catalytic subunit): CQW49_RS10355 (WP_003613559.1, 316 aa)
- AllB, Dihydroorotase (COG0044; EC 3.5.2.3): CQW49_RS02150 (WP_003609828.1, 431 aa), CQW49_RS20570 (WP_003611537.1, 444 aa)
- PyrD, Dihydroorotate dehydrogenase (COG0167; EC 1.3.5.2): CQW49_RS09305 (WP_024749811.1, 355 aa)
- PyrE, Orotate phosphoribosyltransferase (COG0461; EC 2.4.2.10): CQW49_RS16215 (WP_003611665.1, 200 aa)
- PyrF, Orotidine-5'-phosphate decarboxylase (COG0284; EC 4.1.1.23): CQW49_RS20620 (WP_003611518.1, 236 aa)
- Adk, Adenylate kinase (COG0563; EC 2.7.4.3): CQW49_RS10415 (WP_003613544.1, 200 aa)
- PyrH, Uridylate kinase (COG0528; EC 2.7.4.22): CQW49_RS03825 (WP_003610450.1, 242 aa), CQW49_RS05935 (WP_003614604.1, 276 aa), CQW49_RS05940 (WP_003614603.1, 270 aa)
- Ndk, Nucleoside diphosphate kinase (COG0105; EC 2.7.4.6): CQW49_RS01365 (WP_003610810.1, 140 aa)
- PyrG, CTP synthase (UTP-ammonia lyase) (COG0504; EC 6.3.4.2): CQW49_RS19000 (WP_003612986.1, 542 aa)
Not found in this genome: PyrC (COG0418)

Pathway or system: Pyrimidine biosynthesis.
